Clusters of the STRING functional association network
Organism: Oryza barthii
Each line gives the genes, then the name.

A0A0D3ENU7, A0A0D3EWL3, A0A0D3F171, A0A0D3F200, A0A0D3F6I6, A0A0D3FGZ3, A0A0D3FM09, A0A0D3FQW9, A0A0D3FVV4, A0A0D3G3K5, A0A0D3G4S2, A0A0D3G5D8, A0A0D3GBS5, A0A0D3GV80, A0A0D3GV82, A0A0D3H7R2, A0A0D3HFI1 -> Mixed, incl. Tyrosine catabolic process, and Tryptophan catabolism
A0A0D3EWL3, A0A0D3F171, A0A0D3FGZ3, A0A0D3FM09, A0A0D3FVV4, A0A0D3G3K5, A0A0D3G4S2, A0A0D3GBS5, A0A0D3GV80, A0A0D3GV82, A0A0D3H7R2, A0A0D3HFI1 -> Mixed, incl. Glyoxalase/Bleomycin resistance protein/Dihydroxybiphenyl dioxygenase, and Tryptophan catabolism
A0A0D3EWL3, A0A0D3FGZ3, A0A0D3FVV4, A0A0D3G3K5, A0A0D3GV80, A0A0D3GV82, A0A0D3H7R2 -> Mixed, incl. Quinone oxidoreductase/zeta-crystallin, conserved site, and glyceraldehyde-3-phosphate dehydrogenase (NAD+) (non-phosphorylating) activity
A0A0D3F171, A0A0D3FM09, A0A0D3G4S2, A0A0D3GBS5, A0A0D3HFI1 -> Glyoxalase/Bleomycin resistance protein/Dihydroxybiphenyl dioxygenase, and PAP_fibrillin
A0A0D3EN72, A0A0D3EP44, A0A0D3FGZ6, A0A0D3FR98, A0A0D3HNX0 -> Mixed, incl. Protein tyrosine/threonine phosphatase activity, and 14-3-3 domain
A0A0D3EJV8, A0A0D3EJZ8, A0A0D3EU30, A0A0D3EW81, A0A0D3EW83, A0A0D3EW84, A0A0D3EYH5, A0A0D3EYH6, A0A0D3F809, A0A0D3FBT2, A0A0D3FC06, A0A0D3FET8, A0A0D3FEU1, A0A0D3FH89, A0A0D3FR88, A0A0D3FTN6, A0A0D3FUK9, A0A0D3FUL4, A0A0D3FUL8, A0A0D3FUU8, A0A0D3FWT0, A0A0D3G5W9, A0A0D3G732, A0A0D3G8T3, A0A0D3G8T4, A0A0D3GCZ3, A0A0D3GLH0, A0A0D3GPH6, A0A0D3GTP6, A0A0D3GVL5, A0A0D3GVY0, A0A0D3H3V6, A0A0D3H6J8, A0A0D3H6L9, A0A0D3H6M2, A0A0D3H6M4, A0A0D3HBN8, A0A0D3HJH2, A0A0D3HJH3, A0A0D3HLC2, A0A0D3HS11, Adh1 -> Mixed, incl. Alcohol dehydrogenase GroES-like domain, and Pyruvate decarboxylase activity
A0A0D3EJV8, A0A0D3EU30, A0A0D3EW81, A0A0D3EW83, A0A0D3EW84, A0A0D3EYH5, A0A0D3EYH6, A0A0D3F809, A0A0D3FBT2, A0A0D3FC06, A0A0D3FET8, A0A0D3FEU1, A0A0D3FH89, A0A0D3FUK9, A0A0D3FUL4, A0A0D3FUL8, A0A0D3FUU8, A0A0D3G732, A0A0D3G8T3, A0A0D3G8T4, A0A0D3GCZ3, A0A0D3GLH0, A0A0D3GTP6, A0A0D3GVL5, A0A0D3GVY0, A0A0D3H3V6, A0A0D3H6J8, A0A0D3H6L9, A0A0D3H6M2, A0A0D3H6M4, A0A0D3HBN8, A0A0D3HJH2, A0A0D3HJH3, A0A0D3HLC2, A0A0D3HS11, Adh1 -> Alcohol dehydrogenase GroES-like domain, and Pyruvate decarboxylase activity
A0A0D3EJV8, A0A0D3EW81, A0A0D3EW83, A0A0D3EW84, A0A0D3EYH5, A0A0D3EYH6, A0A0D3F809, A0A0D3FC06, A0A0D3FET8, A0A0D3FEU1, A0A0D3FH89, A0A0D3G8T3, A0A0D3G8T4, A0A0D3GCZ3, A0A0D3GLH0, A0A0D3GVL5, A0A0D3H6J8, A0A0D3H6L9, A0A0D3H6M2, A0A0D3HBN8, A0A0D3HJH2, A0A0D3HJH3, A0A0D3HS11, Adh1 -> Mixed, incl. Formaldehyde metabolic process, and Pyruvate decarboxylase activity
A0A0D3EJV8, A0A0D3EW81, A0A0D3EW83, A0A0D3EW84, A0A0D3EYH5, A0A0D3EYH6, A0A0D3F809, A0A0D3FC06, A0A0D3FET8, A0A0D3FEU1, A0A0D3FH89, A0A0D3G8T3, A0A0D3G8T4, A0A0D3H6J8, A0A0D3HBN8, A0A0D3HJH2, A0A0D3HJH3, A0A0D3HS11, Adh1 -> Formaldehyde metabolic process, and Pyruvate decarboxylase/indolepyruvate decarboxylase-like, PP-binding domain
A0A0D3EJV8, A0A0D3EW81, A0A0D3EW83, A0A0D3EW84, A0A0D3F809, A0A0D3FET8, A0A0D3FH89, A0A0D3G8T3, A0A0D3G8T4, A0A0D3HBN8, A0A0D3HS11 -> Pyruvate decarboxylase/indolepyruvate decarboxylase-like, PP-binding domain, and Aldo-keto reductase family 4C
A0A0D3EW81, A0A0D3EW83, A0A0D3EW84, A0A0D3F809, A0A0D3HBN8 -> Aldo-keto reductase family 4C, and S-(hydroxymethyl)glutathione dehydrogenase activity
A0A0D3EYH5, A0A0D3EYH6, A0A0D3FC06, A0A0D3FEU1, A0A0D3H6J8, A0A0D3HJH2, A0A0D3HJH3, Adh1 -> Formaldehyde metabolic process, and Midbody
A0A0D3EU30, A0A0D3FUK9, A0A0D3FUL8, A0A0D3FUU8, A0A0D3G732, A0A0D3GTP6 -> Zinc-binding dehydrogenase, and Alcohol dehydrogenase activity, zinc-dependent
A0A0D3F2W8, A0A0D3F729, A0A0D3F878, A0A0D3FCM1, A0A0D3FDX1, A0A0D3FEX3, A0A0D3FS00, A0A0D3FS80, A0A0D3FTJ8, A0A0D3FWT1, A0A0D3FX14, A0A0D3G0K0, A0A0D3G1I1, A0A0D3G1I2, A0A0D3GG63, A0A0D3GG64, A0A0D3GHD6, A0A0D3GSM5, A0A0D3H625, A0A0D3H627, A0A0D3HCW1, A0A0D3HRM2 -> Aliphatic-amine oxidase activity, and Spermine catabolic process
A0A0D3F2W8, A0A0D3F729, A0A0D3F878, A0A0D3FDX1, A0A0D3FEX3, A0A0D3FS80, A0A0D3FTJ8, A0A0D3FX14, A0A0D3G0K0, A0A0D3G1I1, A0A0D3G1I2, A0A0D3GG63, A0A0D3GG64, A0A0D3GHD6, A0A0D3GSM5, A0A0D3H625, A0A0D3H627 -> Copper amine oxidase, and Spermine catabolic process
A0A0D3F2W8, A0A0D3F878, A0A0D3FTJ8, A0A0D3FX14, A0A0D3G0K0, A0A0D3G1I1, A0A0D3G1I2, A0A0D3GG64, A0A0D3GHD6, A0A0D3H625, A0A0D3H627 -> Spermine catabolic process, and Copper amine oxidase, N3-terminal
A0A0D3G0K0, A0A0D3G1I1, A0A0D3G1I2, A0A0D3GHD6, A0A0D3H627 -> Flavin amine oxidase
A0A0D3EKQ7, A0A0D3EN30, A0A0D3ES10, A0A0D3ESI6, A0A0D3EUB3, A0A0D3EVZ8, A0A0D3F075, A0A0D3F5N1, A0A0D3FAS8, A0A0D3FCL6, A0A0D3FEK0, A0A0D3FNB6, A0A0D3FQI6, A0A0D3FRB0, A0A0D3FTP8, A0A0D3G2Q4, A0A0D3G2W4, A0A0D3G5Z3, A0A0D3G7D2, A0A0D3G7D8, A0A0D3G7Z2, A0A0D3GD18, A0A0D3GJ01, A0A0D3GSA6, A0A0D3GSH9, A0A0D3GXS3, A0A0D3GXT1, A0A0D3H2G6, A0A0D3H3F1, A0A0D3H6I2, A0A0D3HAY0, A0A0D3HGN2, A0A0D3HI70, A0A0D3HIQ1, A0A0D3HN20, A0A0D3HQD0, A0A0D3HQD2, A0A0D3HRC8, A0A0D3HRV3 -> Mixed, incl. Long-chain fatty acid-CoA ligase activity, and Acyl chain remodeling of DAG and TAG
A0A0D3EKQ7, A0A0D3EN30, A0A0D3ES10, A0A0D3ESI6, A0A0D3EUB3, A0A0D3EVZ8, A0A0D3F075, A0A0D3FCL6, A0A0D3FEK0, A0A0D3FNB6, A0A0D3FQI6, A0A0D3FRB0, A0A0D3FTP8, A0A0D3G2Q4, A0A0D3G2W4, A0A0D3G5Z3, A0A0D3GD18, A0A0D3GJ01, A0A0D3GSH9, A0A0D3GXS3, A0A0D3H2G6, A0A0D3H3F1, A0A0D3H6I2, A0A0D3HGN2, A0A0D3HI70, A0A0D3HIQ1, A0A0D3HN20, A0A0D3HQD0, A0A0D3HQD2, A0A0D3HRC8, A0A0D3HRV3 -> Mixed, incl. Long-chain fatty acid-CoA ligase activity, and Acyl chain remodeling of DAG and TAG
A0A0D3EKQ7, A0A0D3EN30, A0A0D3ES10, A0A0D3ESI6, A0A0D3EUB3, A0A0D3FCL6, A0A0D3FNB6, A0A0D3FQI6, A0A0D3FRB0, A0A0D3FTP8, A0A0D3G2W4, A0A0D3G5Z3, A0A0D3GD18, A0A0D3GJ01, A0A0D3GSH9, A0A0D3H2G6, A0A0D3H3F1, A0A0D3H6I2, A0A0D3HGN2, A0A0D3HI70, A0A0D3HIQ1, A0A0D3HN20, A0A0D3HQD0, A0A0D3HQD2, A0A0D3HRC8, A0A0D3HRV3 -> Long-chain fatty acid-CoA ligase activity, and Acyl chain remodeling of DAG and TAG
A0A0D3EKQ7, A0A0D3EN30, A0A0D3ES10, A0A0D3ESI6, A0A0D3FCL6, A0A0D3FNB6, A0A0D3FQI6, A0A0D3FRB0, A0A0D3G2W4, A0A0D3G5Z3, A0A0D3GD18, A0A0D3GSH9, A0A0D3H6I2, A0A0D3HGN2, A0A0D3HI70, A0A0D3HIQ1, A0A0D3HN20, A0A0D3HQD0, A0A0D3HQD2, A0A0D3HRC8, A0A0D3HRV3 -> Long-chain fatty acid-CoA ligase activity, and Acyl chain remodeling of DAG and TAG
A0A0D3EKQ7, A0A0D3ES10, A0A0D3ESI6, A0A0D3FNB6, A0A0D3FQI6, A0A0D3FRB0, A0A0D3G2W4, A0A0D3G5Z3, A0A0D3GD18, A0A0D3GSH9, A0A0D3H6I2, A0A0D3HI70, A0A0D3HIQ1, A0A0D3HN20, A0A0D3HRC8, A0A0D3HRV3 -> Long-chain fatty acid-CoA ligase activity, and Acyl chain remodeling of DAG and TAG
A0A0D3EKQ7, A0A0D3ES10, A0A0D3FRB0, A0A0D3G2W4, A0A0D3G5Z3, A0A0D3GD18, A0A0D3GSH9, A0A0D3HI70, A0A0D3HIQ1, A0A0D3HN20, A0A0D3HRV3 -> Long-chain fatty acid-CoA ligase activity, and Acyl chain remodeling of DAG and TAG
A0A0D3FRB0, A0A0D3G2W4, A0A0D3G5Z3, A0A0D3HIQ1, A0A0D3HN20 -> Very long-chain fatty acid-CoA ligase activity, and Free fatty acids regulate insulin secretion
A0A0D3EUB3, A0A0D3FTP8, A0A0D3GJ01, A0A0D3H2G6, A0A0D3H3F1 -> Lipase, eukaryotic, and Triacylglycerol lipase, N-terminal
A0A0D3F5N1, A0A0D3FAS8, A0A0D3G7D2, A0A0D3G7D8, A0A0D3G7Z2, A0A0D3GXT1 -> Dienelactone hydrolase, and Animal organ development
A0A0D3EJ99, A0A0D3ENI9, A0A0D3ESY2, A0A0D3ESY5, A0A0D3ETL4, A0A0D3EWH8, A0A0D3EXP6, A0A0D3F0J7, A0A0D3F1X5, A0A0D3F2L1, A0A0D3F5F6, A0A0D3FA43, A0A0D3FAG5, A0A0D3FDH2, A0A0D3FDL5, A0A0D3FDL6, A0A0D3FFM4, A0A0D3FI35, A0A0D3FIY7, A0A0D3FLN1, A0A0D3FLV5, A0A0D3FTG3, A0A0D3FZ41, A0A0D3G190, A0A0D3G7H9, A0A0D3G9F7, A0A0D3G9R6, A0A0D3GDT1, A0A0D3GDY5, A0A0D3GE90, A0A0D3GF55, A0A0D3GHY2, A0A0D3GJ54, A0A0D3GMM7, A0A0D3GPR2, A0A0D3GQI6, A0A0D3GRP1, A0A0D3GW48, A0A0D3GWE4, A0A0D3GY48, A0A0D3GZ39, A0A0D3H1E9, A0A0D3H4M2, A0A0D3H8M1, MED10, A0A0D3HCM3, A0A0D3HFJ4, A0A0D3HGP4, A0A0D3HH21, A0A0D3HHI7, A0A0D3HIU7, A0A0D3HKN2, A0A0D3HLQ1 -> Mediator complex, and Cytochrome P450, conserved site
A0A0D3EJ99, A0A0D3ENI9, A0A0D3ESY2, A0A0D3ESY5, A0A0D3ETL4, A0A0D3EWH8, A0A0D3EXP6, A0A0D3F0J7, A0A0D3F1X5, A0A0D3F2L1, A0A0D3F5F6, A0A0D3FA43, A0A0D3FAG5, A0A0D3FDH2, A0A0D3FDL5, A0A0D3FDL6, A0A0D3FFM4, A0A0D3FI35, A0A0D3FLN1, A0A0D3FLV5, A0A0D3FTG3, A0A0D3FZ41, A0A0D3G190, A0A0D3G7H9, A0A0D3G9F7, A0A0D3GDT1, A0A0D3GDY5, A0A0D3GE90, A0A0D3GF55, A0A0D3GHY2, A0A0D3GJ54, A0A0D3GMM7, A0A0D3GPR2, A0A0D3GQI6, A0A0D3GW48, A0A0D3GWE4, A0A0D3GY48, A0A0D3GZ39, A0A0D3H1E9, A0A0D3H4M2, A0A0D3H8M1, MED10, A0A0D3HFJ4, A0A0D3HGP4, A0A0D3HH21, A0A0D3HHI7, A0A0D3HIU7, A0A0D3HKN2 -> Mediator complex, and Cytochrome P450, conserved site
A0A0D3EJ99, A0A0D3ENI9, A0A0D3ESY2, A0A0D3ESY5, A0A0D3ETL4, A0A0D3EWH8, A0A0D3EXP6, A0A0D3F0J7, A0A0D3F1X5, A0A0D3F2L1, A0A0D3F5F6, A0A0D3FA43, A0A0D3FAG5, A0A0D3FDH2, A0A0D3FDL5, A0A0D3FDL6, A0A0D3FI35, A0A0D3FLN1, A0A0D3FLV5, A0A0D3FZ41, A0A0D3G190, A0A0D3G9F7, A0A0D3GDT1, A0A0D3GDY5, A0A0D3GE90, A0A0D3GHY2, A0A0D3GJ54, A0A0D3GMM7, A0A0D3GPR2, A0A0D3GQI6, A0A0D3GW48, A0A0D3GWE4, A0A0D3GY48, A0A0D3GZ39, A0A0D3H1E9, A0A0D3H4M2, A0A0D3H8M1, MED10, A0A0D3HGP4, A0A0D3HH21, A0A0D3HHI7, A0A0D3HIU7 -> Mixed, incl. Mediator complex, and Positive regulation of flavonoid biosynthetic process
A0A0D3EJ99, A0A0D3ENI9, A0A0D3ESY2, A0A0D3ESY5, A0A0D3ETL4, A0A0D3EWH8, A0A0D3EXP6, A0A0D3F0J7, A0A0D3F1X5, A0A0D3F2L1, A0A0D3F5F6, A0A0D3FA43, A0A0D3FAG5, A0A0D3FDH2, A0A0D3FDL5, A0A0D3FI35, A0A0D3FLN1, A0A0D3G190, A0A0D3G9F7, A0A0D3GDT1, A0A0D3GDY5, A0A0D3GE90, A0A0D3GHY2, A0A0D3GMM7, A0A0D3GPR2, A0A0D3GQI6, A0A0D3GW48, A0A0D3GY48, A0A0D3GZ39, A0A0D3H1E9, A0A0D3H4M2, A0A0D3H8M1, MED10, A0A0D3HGP4, A0A0D3HH21, A0A0D3HIU7 -> Mixed, incl. Mediator complex, and Positive regulation of flavonoid biosynthetic process
A0A0D3EJ99, A0A0D3ENI9, A0A0D3ESY2, A0A0D3ESY5, A0A0D3ETL4, A0A0D3EXP6, A0A0D3F0J7, A0A0D3F1X5, A0A0D3F2L1, A0A0D3F5F6, A0A0D3FA43, A0A0D3FAG5, A0A0D3FDH2, A0A0D3FDL5, A0A0D3FLN1, A0A0D3G190, A0A0D3G9F7, A0A0D3GDT1, A0A0D3GE90, A0A0D3GHY2, A0A0D3GMM7, A0A0D3GPR2, A0A0D3GW48, A0A0D3GZ39, A0A0D3H1E9, A0A0D3H4M2, A0A0D3H8M1, MED10, A0A0D3HGP4, A0A0D3HH21, A0A0D3HIU7 -> Mixed, incl. Mediator complex, and Positive regulation of flavonoid biosynthetic process
A0A0D3EJ99, A0A0D3ESY2, A0A0D3ESY5, A0A0D3EXP6, A0A0D3F0J7, A0A0D3F1X5, A0A0D3F2L1, A0A0D3F5F6, A0A0D3FA43, A0A0D3FAG5, A0A0D3FLN1, A0A0D3G190, A0A0D3G9F7, A0A0D3GDT1, A0A0D3GE90, A0A0D3GHY2, A0A0D3GMM7, A0A0D3GW48, A0A0D3GZ39, A0A0D3H1E9, A0A0D3H4M2, A0A0D3H8M1, MED10, A0A0D3HGP4, A0A0D3HH21, A0A0D3HIU7 -> Mediator complex, and Positive regulation of flavonoid biosynthetic process
A0A0D3EJ99, A0A0D3EXP6, A0A0D3F0J7, A0A0D3F1X5, A0A0D3F2L1, A0A0D3FA43, A0A0D3FAG5, A0A0D3G190, A0A0D3G9F7, A0A0D3GDT1, A0A0D3GE90, A0A0D3GHY2, A0A0D3GMM7, A0A0D3GW48, A0A0D3GZ39, A0A0D3H1E9, A0A0D3H4M2, A0A0D3H8M1, MED10, A0A0D3HGP4, A0A0D3HH21 -> Mediator complex, and Carbohydrate storage
A0A0D3EJ99, A0A0D3F0J7, A0A0D3F1X5, A0A0D3FA43, A0A0D3G190, A0A0D3G9F7, A0A0D3GE90, A0A0D3GMM7, A0A0D3GW48, A0A0D3GZ39, A0A0D3H1E9, A0A0D3H4M2, A0A0D3H8M1, MED10, A0A0D3HGP4, A0A0D3HH21 -> Mixed, incl. Core mediator complex, and Mediator of RNA polymerase II transcription subunit 22
A0A0D3F1X5, A0A0D3FA43, A0A0D3G190, A0A0D3GE90, A0A0D3GMM7, A0A0D3GW48, A0A0D3GZ39, A0A0D3H1E9, A0A0D3H8M1, MED10, A0A0D3HH21 -> Core mediator complex, and Mediator complex
A0A0D3FA43, A0A0D3G190, A0A0D3GE90, A0A0D3GW48, MED10 -> Mediator complex, subunit Med7/Med21-like, and Core mediator complex
A0A0D3EKX2, A0A0D3EPW0, A0A0D3EQ39, A0A0D3EQV0, A0A0D3ET68, A0A0D3EUU2, A0A0D3EY77, A0A0D3EYN8, A0A0D3EYT1, A0A0D3EYT2, A0A0D3EYT3, A0A0D3F2U5, A0A0D3F3V5, A0A0D3FA54, A0A0D3FDA2, A0A0D3FHN9, A0A0D3FI97, A0A0D3FN95, A0A0D3FQJ8, A0A0D3FQJ9, A0A0D3G5W7, A0A0D3G671, A0A0D3G8Y0, A0A0D3G995, A0A0D3G9Q8, A0A0D3GA59, A0A0D3GIH6, A0A0D3GK13, A0A0D3GK73, A0A0D3GMC1, A0A0D3GNS0, A0A0D3GU03, A0A0D3GUY6, A0A0D3GVT2, A0A0D3H6T6, A0A0D3H7Q4, A0A0D3HD65, A0A0D3HGQ0, A0A0D3HH65, A0A0D3HHV3, A0A0D3HHW6, A0A0D3HI34, A0A0D3HNG7, A0A0D3HP22, A0A0D3HR75, A0A0D3HR98, A0A0D3HSP0, A0A0D3HX95 -> EF-hand, calcium binding motif, and NAF domain
A0A0D3EKX2, A0A0D3EPW0, A0A0D3EQ39, A0A0D3EQV0, A0A0D3EUU2, A0A0D3EYN8, A0A0D3EYT1, A0A0D3EYT2, A0A0D3EYT3, A0A0D3F2U5, A0A0D3F3V5, A0A0D3FA54, A0A0D3FHN9, A0A0D3FI97, A0A0D3FN95, A0A0D3FQJ8, A0A0D3FQJ9, A0A0D3G5W7, A0A0D3G671, A0A0D3G8Y0, A0A0D3G995, A0A0D3G9Q8, A0A0D3GK13, A0A0D3GK73, A0A0D3GNS0, A0A0D3GU03, A0A0D3GUY6, A0A0D3GVT2, A0A0D3H6T6, A0A0D3H7Q4, A0A0D3HD65, A0A0D3HH65, A0A0D3HHV3, A0A0D3HHW6, A0A0D3HI34, A0A0D3HNG7, A0A0D3HP22, A0A0D3HR75, A0A0D3HR98 -> EF-hand, calcium binding motif, and NAF domain
A0A0D3EKX2, A0A0D3EQ39, A0A0D3EUU2, A0A0D3F2U5, A0A0D3F3V5, A0A0D3FA54, A0A0D3FHN9, A0A0D3FN95, A0A0D3FQJ8, A0A0D3FQJ9, A0A0D3G8Y0, A0A0D3G995, A0A0D3GK73, A0A0D3GNS0, A0A0D3GU03, A0A0D3GUY6, A0A0D3H6T6, A0A0D3HD65, A0A0D3HH65, A0A0D3HHV3, A0A0D3HHW6, A0A0D3HI34, A0A0D3HNG7, A0A0D3HP22, A0A0D3HR75, A0A0D3HR98 -> EF-hand, calcium binding motif, and EF-hand domain pair
A0A0D3EKX2, A0A0D3EQ39, A0A0D3EUU2, A0A0D3F2U5, A0A0D3FA54, A0A0D3FHN9, A0A0D3FN95, A0A0D3FQJ8, A0A0D3G8Y0, A0A0D3G995, A0A0D3GK73, A0A0D3GNS0, A0A0D3GUY6, A0A0D3H6T6, A0A0D3HD65, A0A0D3HHW6, A0A0D3HI34, A0A0D3HNG7, A0A0D3HP22, A0A0D3HR98 -> EF-hand domain pair, and EF-hand, calcium binding motif
